Organism: Prosthecobacter gellanilyticus. Proteins placed by automatic annotation (unreviewed entries).

Sub-pathway: isopentenyl diphosphate from 1-deoxy-D-xylulose 5-phosphate
Step 1 of 6: 1-deoxy-D-xylulose-5-phosphate reductoisomerase (EC 1.1.1.267). Genes: dxr (BGE01nite_50150, A0A512MG64)
  2-C-methyl-D-erythritol 4-phosphate + NADP(+) = 1-deoxy-D-xylulose 5-phosphate + NADPH + H(+) [RHEA:13717]
Step 2 of 6: 2-C-methyl-D-erythritol 4-phosphate cytidylyltransferase (EC 2.7.7.60). Genes: ispD (BGE01nite_01210, A0A512M255)
  2-C-methyl-D-erythritol 4-phosphate + CTP + H(+) = 4-CDP-2-C-methyl-D-erythritol + diphosphate [RHEA:13429]
Step 3 of 6: 4-(cytidine 5'-diphospho)-2-C-methyl-D-erythritol kinase (EC 2.7.1.148). Genes: ispE (BGE01nite_17470, A0A512M6U3)
  4-CDP-2-C-methyl-D-erythritol + ATP = 4-CDP-2-C-methyl-D-erythritol 2-phosphate + ADP + H(+) [RHEA:18437]
Step 4 of 6: 2-C-methyl-D-erythritol 2,4-cyclodiphosphate synthase (EC 4.6.1.12). Genes: ispF (BGE01nite_42910, A0A512ME40)
  4-CDP-2-C-methyl-D-erythritol 2-phosphate = 2-C-methyl-D-erythritol 2,4-cyclic diphosphate + CMP [RHEA:23864]
Step 5 of 6: (E)-4-hydroxy-3-methylbut-2-enyl-diphosphate synthase (flavodoxin) (EC 1.17.7.3); (E)-4-hydroxy-3-methylbut-2-enyl-diphosphate synthase (ferredoxin) (EC 1.17.7.1). Genes: ispG (BGE01nite_21260, A0A512M7Z1)
  (2E)-4-hydroxy-3-methylbut-2-enyl diphosphate + oxidized [flavodoxin] + H2O + 2 H(+) = 2-C-methyl-D-erythritol 2,4-cyclic diphosphate + reduced [flavodoxin] [RHEA:43604]
  (2E)-4-hydroxy-3-methylbut-2-enyl diphosphate + 2 oxidized [2Fe-2S]-[ferredoxin] + H2O = 2-C-methyl-D-erythritol 2,4-cyclic diphosphate + 2 reduced [2Fe-2S]-[ferredoxin] + H(+) [RHEA:26119]
Step 6 of 6: 4-hydroxy-3-methylbut-2-enyl diphosphate reductase (EC 1.17.7.4). Genes: ispH2 (BGE01nite_05080, A0A512M387)
  dimethylallyl diphosphate + 2 oxidized [2Fe-2S]-[ferredoxin] + H2O = (2E)-4-hydroxy-3-methylbut-2-enyl diphosphate + 2 reduced [2Fe-2S]-[ferredoxin] + 2 H(+) [RHEA:24825]
  isopentenyl diphosphate + 2 oxidized [2Fe-2S]-[ferredoxin] + H2O = (2E)-4-hydroxy-3-methylbut-2-enyl diphosphate + 2 reduced [2Fe-2S]-[ferredoxin] + 2 H(+) [RHEA:24488]

Pathway: isopentenyl diphosphate biosynthesis via DXP pathway (isoprenoid biosynthesis) in Prosthecobacter gellanilyticus.
